Organism: Paraplanobispora siamensis. Proteins placed by automatic annotation (unreviewed entries).

Member: glycine hydroxymethyltransferase (EC 2.1.2.1). Genes: glyA_2 (Psi01_13950, A0A8J3SCP7), glyA_1 (Psi01_06790, A0A8J3WH22)
  (6R)-5,10-methylene-5,6,7,8-tetrahydrofolate + glycine + H2O = (6S)-5,6,7,8-tetrahydrofolate + L-serine [RHEA:15481]
Member: methylenetetrahydrofolate reductase (NADH) (EC 1.5.1.54); methylenetetrahydrofolate reductase [NAD(P)H] (EC 1.5.1.20). Genes: Psi01_78150 (A0A8J3SPP0), Psi01_27170 (A0A8J3WKZ4)
  (6S)-5-methyl-5,6,7,8-tetrahydrofolate + NAD(+) = (6R)-5,10-methylene-5,6,7,8-tetrahydrofolate + NADH + H(+) [RHEA:19821]
Member: methenyltetrahydrofolate cyclohydrolase (EC 3.5.4.9); methylenetetrahydrofolate dehydrogenase (NADP(+)) (EC 1.5.1.5). Genes: folD (Psi01_01870, A0A8J3S7V7)
  (6R)-5,10-methenyltetrahydrofolate + H2O = (6R)-10-formyltetrahydrofolate + H(+) [RHEA:23700]
  (6R)-5,10-methylene-5,6,7,8-tetrahydrofolate + NADP(+) = (6R)-5,10-methenyltetrahydrofolate + NADPH [RHEA:22812]

Pathway: tetrahydrofolate interconversion (one-carbon metabolism) in Paraplanobispora siamensis.
